A KEGG organism pathway
Organism: Romboutsia hominis (Prokaryotes > Bacteria > Clostridia > Romboutsia)
Derived from the reference map by orthology, which does not show that the pathway is active here.
Only part of this genome's gene assignments is listed here.

Reaction sequence 1
1) alpha-D-Glucose => alpha-D-Glucose 6-phosphate. ATP + alpha-D-Glucose <=> ADP + alpha-D-Glucose 6-phosphate (R01786, EC 2.7.1.2). Catalysed by glucokinase: FRIFI_0553.
2) alpha-D-Glucose 6-phosphate <=> D-Fructose 6-phosphate (R13199, EC 5.3.1.9). Catalysed by glucose-6-phosphate isomerase: FRIFI_0126.
3) D-Fructose 6-phosphate => D-Fructose 1,6-bisphosphate. ATP + D-Fructose 6-phosphate <=> ADP + D-Fructose 1,6-bisphosphate (R00756, EC 2.7.1.11). Catalysed by 6-phosphofructokinase 1: FRIFI_0103.
4) D-Fructose 1,6-bisphosphate <=> Glycerone phosphate + D-Glyceraldehyde 3-phosphate (R01068, EC 4.1.2.13). Catalysed by fructose-bisphosphate aldolase, class II: FRIFI_2546.
5) Glycerone phosphate <=> D-Glyceraldehyde 3-phosphate. D-Glyceraldehyde 3-phosphate <=> Glycerone phosphate (R01015, EC 5.3.1.1). Catalysed by triosephosphate isomerase (TIM): FRIFI_0183.
6) D-Glyceraldehyde 3-phosphate <=> 3-Phospho-D-glyceroyl phosphate. D-Glyceraldehyde 3-phosphate + Orthophosphate + NAD+ <=> 3-Phospho-D-glyceroyl phosphate + NADH + H+ (R01061, EC 1.2.1.12). Catalysed by glyceraldehyde 3-phosphate dehydrogenase (phosphorylating): FRIFI_0181.
7) 3-Phospho-D-glyceroyl phosphate <=> 3-Phospho-D-glycerate. ATP + 3-Phospho-D-glycerate <=> ADP + 3-Phospho-D-glyceroyl phosphate (R01512, EC 2.7.2.3). Catalysed by phosphoglycerate kinase: FRIFI_0182.
8) 3-Phospho-D-glycerate <=> 2-Phospho-D-glycerate. 2-Phospho-D-glycerate <=> 3-Phospho-D-glycerate (R01518, EC 5.4.2.12). Catalysed by 2,3-bisphosphoglycerate-independent phosphoglycerate mutase: FRIFI_0184.
9) 2-Phospho-D-glycerate <=> Phosphoenolpyruvate. 2-Phospho-D-glycerate <=> Phosphoenolpyruvate + H2O (R00658, EC 4.2.1.11). Catalysed by enolase 1/2/3: FRIFI_0185.
10) Phosphoenolpyruvate => Pyruvate. ATP + Pyruvate <=> ADP + Phosphoenolpyruvate (R00200, EC 2.7.1.40). Catalysed by pyruvate kinase: FRIFI_0104.

Further reactions
D-Fructose 1,6-bisphosphate => D-Fructose 6-phosphate. D-Fructose 1,6-bisphosphate + H2O <=> D-Fructose 6-phosphate + Orthophosphate (R00762, EC 3.1.3.11). Catalysed by fructose-1,6-bisphosphatase II: FRIFI_0044; fructose-1,6-bisphosphatase III: FRIFI_2297.
Pyruvate <=> Acetyl-CoA. 2 Reduced ferredoxin + Acetyl-CoA + CO2 + 2 H+ <=> 2 Oxidized ferredoxin + Pyruvate + CoA (R01196, EC 1.2.7.1, 1.2.7.11). Catalysed by 2-oxoglutarate/2-oxoacid ferredoxin oxidoreductase subunit alpha: FRIFI_2696; pyruvate-ferredoxin/flavodoxin oxidoreductase: FRIFI_0352.
Enzyme N6-(dihydrolipoyl)lysine <=> Enzyme N6-(lipoyl)lysine. Enzyme N6-(dihydrolipoyl)lysine + NAD+ <=> Enzyme N6-(lipoyl)lysine + NADH + H+ (R07618, EC 1.8.1.4). Catalysed by dihydrolipoyl dehydrogenase: FRIFI_2471.
beta-D-Glucose => beta-D-Glucose 6-phosphate. ATP + beta-D-Glucose <=> ADP + beta-D-Glucose 6-phosphate (R01600, EC 2.7.1.2). Catalysed by glucokinase: FRIFI_0553.
alpha-D-Glucose 6-phosphate <=> beta-D-Glucose 6-phosphate (R02739, EC 5.3.1.9). Catalysed by glucose-6-phosphate isomerase: FRIFI_0126.
alpha-D-Glucose 6-phosphate <=> beta-D-Fructose 6-phosphate (R02740, EC 5.3.1.9). Catalysed by glucose-6-phosphate isomerase: FRIFI_0126.
Pyruvate <=> Phosphoenolpyruvate. ATP + Pyruvate + Orthophosphate <=> AMP + Phosphoenolpyruvate + Diphosphate (R00206, EC 2.7.9.1). Catalysed by pyruvate, orthophosphate dikinase: FRIFI_0641.
Acetaldehyde <=> Acetate. Acetaldehyde + NAD+ + H2O <=> Acetate + NADH + H+ (R00710, EC 1.2.1.3). Catalysed by aldehyde dehydrogenase (NAD+): FRIFI_1453.
(S)-Lactate <=> Pyruvate. (S)-Lactate + NAD+ <=> Pyruvate + NADH + H+ (R00703, EC 1.1.1.27). Catalysed by L-lactate dehydrogenase: FRIFI_1600.
Ethanol <=> Acetaldehyde. Ethanol + NAD+ <=> Acetaldehyde + NADH + H+ (R00754, EC 1.1.1.1). Catalysed by S-(hydroxymethyl)glutathione dehydrogenase / alcohol dehydrogenase: FRIFI_2766; acetaldehyde dehydrogenase / alcohol dehydrogenase: FRIFI_2556.
D-Glucose 1-phosphate <=> alpha-D-Glucose 6-phosphate (R00959, EC 5.4.2.2). Catalysed by phosphoglucomutase: FRIFI_1806.
D-Glucose => alpha-D-Glucose 6-phosphate. Protein N(pi)-phospho-L-histidine + D-Glucose <=> Protein histidine + alpha-D-Glucose 6-phosphate (R02738, EC 2.7.1.199). Catalysed by glucose PTS system EIICB or EIICBA component: FRIFI_0610; glucose PTS system EIICBA or EIICB component: FRIFI_2295.
Salicin 6-phosphate => beta-D-Glucose 6-phosphate. Salicin 6-phosphate + H2O <=> Salicyl alcohol + beta-D-Glucose 6-phosphate (R05134, EC 3.2.1.86). Catalysed by 6-phospho-beta-glucosidase: FRIFI_2539.
Arbutin 6-phosphate => beta-D-Glucose 6-phosphate. Arbutin 6-phosphate + H2O <=> Hydroquinone + beta-D-Glucose 6-phosphate (R05133, EC 3.2.1.86). Catalysed by 6-phospho-beta-glucosidase: FRIFI_2539.

The pathway described above: Glycolysis / Gluconeogenesis - Romboutsia hominis
KEGG pathway rhom00010
Class: Metabolism > Carbohydrate metabolism

Modules complete in this genome
Glycolysis, core module involving three-carbon compounds (M00002)
Glycolysis (Embden-Meyerhof pathway), glucose => pyruvate (M00001)
Pyruvate oxidation, pyruvate => acetyl-CoA (M00307)
